A KEGG organism pathway
Organism: Cryptococcus tetragattii (Eukaryotes > Fungi > Basidiomycetes > Tremellomycetes)
The steps and any description are KEGG's general ones. This genome's genes are matched to them by orthology.

## Reactions
Ammonia => L-Glutamine. ATP + L-Glutamate + Ammonia <=> ADP + Orthophosphate + L-Glutamine (R00253, EC 6.3.1.2). Catalysed by glutamine synthetase: I308_101022 (91987880), I308_101279 (91988137).
L-Glutamate <=> Ammonia. L-Glutamate + NAD+ + H2O <=> 2-Oxoglutarate + Ammonia + NADH + H+ (R00243, EC 1.4.1.2). Catalysed by glutamate dehydrogenase: I308_106526 (91993381).
L-Glutamate <=> Ammonia. L-Glutamate + NADP+ + H2O <=> 2-Oxoglutarate + Ammonia + NADPH + H+ (R00248, EC 1.4.1.4). Catalysed by glutamate dehydrogenase (NADP+): I308_101759 (91988617).
L-Glutamine => L-Glutamate. 2 L-Glutamate + NAD+ <=> L-Glutamine + 2-Oxoglutarate + NADH + H+ (R00093, EC 1.4.1.14). Catalysed by glutamate synthase (NADH): I308_105639 (91992494).
HCO3- + Cyanate => Carbamate. Cyanate + H+ + HCO3- <=> CO2 + Carbamate (R03546, EC 4.2.1.104). Catalysed by cyanate lyase: I308_100669 (91987527).

This pathway is Nitrogen metabolism - Cryptococcus tetragattii.
KEGG pathway cteg00910
Class: Metabolism > Energy metabolism

The biological process of the nitrogen cycle is a complex interplay among different microorganisms catalyzing different reactions, where nitrogen is found in various oxidation states ranging from +5 in nitrate to -3 in ammonia. The core nitrogen cycle involves four reduction pathways and two oxidation pathways. Nitrogen fixation is the process of reducing atmospheric molecular nitrogen to ammonia, a biologically useful reduced form incorporated into amino acids and other vital compounds. The ability of fixing atmospheric nitrogen by the nitrogenase enzyme complex is present in restricted prokaryotes (diazotrophs). The other reduction pathways are assimilatory nitrate reduction and dissimilatory nitrate reduction both for conversion to ammonia, and denitrification. Denitrification is a respiration in which nitrate or nitrite is reduced as a terminal electron acceptor under low oxygen or anoxic conditions, producing gaseous nitrogen compounds (N2, NO and N2O) to the atmosphere. The two oxidation pathways are nitrification and anaerobic ammonium oxidation (anammox). Nitrification is the oxidation of ammonia (NH3) with oxygen into nitrite followed by the oxidation of nitrite into nitrate. The first step is performed by ammonia-oxidizing microorganisms (e.g., Nitrosomonas and Nitrosococcus) and the second step by nitrite-oxidizing microorganisms (e.g., Nitrobacter). Anammox is a biochemical process of oxidizing ammonium (NH4+) into dinitrogen gas (N2) using nitrite as an electron acceptor. It occurs in the anammoxosome, a membrane bound compartment inside the cytoplasm, of anammox bacteria (e.g., Planctomycetes).
